Selenocompound metabolism - Bombus fervidus (golden northern bumble bee)
KEGG pathway bfer00450
Organism: Bombus fervidus (golden northern bumble bee)
Genes are placed on KEGG's reference pathway by orthology. The organism may not use every step.
Only part of this genome's gene assignments is listed here.
Class: Metabolism > Metabolism of other amino acids

Reactions
Hydrogen selenide => Selenophosphoric acid. ATP + Hydrogen selenide + H2O <=> AMP + Selenophosphoric acid + Orthophosphate (R03595, EC 2.7.9.3). Catalysed by selenide, water dikinase: Sps1 (139996116).
O-Phosphoseryl-tRNA(Sec) + Selenophosphoric acid => L-Selenocysteinyl-tRNA(Sec). O-Phosphoseryl-tRNA(Sec) + Selenophosphoric acid + H2O <=> L-Selenocysteinyl-tRNA(Sec) + 2 Orthophosphate (R08224, EC 2.9.1.2). Catalysed by O-phospho-L-seryl-tRNASec:L-selenocysteinyl-tRNA synthase: Secs (139990973).
Se-Methyl-L-selenocysteine => Methaneselenol. Se-Methyl-L-selenocysteine + H2O <=> Pyruvate + Ammonia + Methaneselenol (R09366, EC 4.4.1.13). Catalysed by kynurenine---oxoglutarate transaminase / cysteine-S-conjugate beta-lyase / glutamine---phenylpyruvate transaminase: Kyat (139986025).
Se-Methyl-L-selenocysteine => Methylselenopyruvate. Se-Methyl-L-selenocysteine + 4-Methylthio-2-oxobutanoic acid <=> Methylselenopyruvate + L-Methionine (R09373, EC 2.6.1.-). Catalysed by kynurenine---oxoglutarate transaminase / cysteine-S-conjugate beta-lyase / glutamine---phenylpyruvate transaminase: Kyat.
L-Selenocystathionine => Selenohomocysteine. L-Selenocystathionine + H2O <=> Selenohomocysteine + Ammonia + Pyruvate (R04941, EC 4.4.1.13). Catalysed by kynurenine---oxoglutarate transaminase / cysteine-S-conjugate beta-lyase / glutamine---phenylpyruvate transaminase: Kyat.
Selenite => Hydrogen selenide. Hydrogen selenide + 3 NADP+ + 3 H2O <=> Selenite + 3 NADPH + 5 H+ (R03596, EC 1.8.1.9). Catalysed by thioredoxin reductase (NADPH): Trxr1 (139987677).
Methylselenic acid => Methaneselenol. 2 NADPH + 2 H+ + Methylselenic acid <=> 2 NADP+ + 2 H2O + Methaneselenol (R09372, EC 1.8.1.9). Catalysed by thioredoxin reductase (NADPH): Trxr1.
